AGORA2 Anaerostipes hadrus ERR1022376: Methionine and cysteine metabolism
Organism: Anaerostipes hadrus ERR1022376
20 reactions and 28 genes.

1. O-Acetyl-L-homoserine acetate-lyase (AHSERL3), EC 2.5.1.49
   O-Acetyl-L-homoserine + Reduced thioredoxin + thiosulfate(2-) <=> Acetate + H+ + L-homocysteine + Sulfite + Oxidized thioredoxin  (cytosol)
   Genes: ERR1022376.contigs.RAST.CDS.2307 or ERR1022376.contigs.RAST.CDS.2130 or ERR1022376.contigs.RAST.CDS.137 or ERR1022376.contigs.RAST.CDS.5216

2. cysteine synthase (Thiosulfate) (CYSS3r), EC 2.5.1.47
   O-Acetyl-L-serine + Reduced thioredoxin + thiosulfate(2-) <=> Acetate + L-cysteine + H+ + Sulfite + Oxidized thioredoxin  (cytosol)
   Genes: ERR1022376.contigs.RAST.CDS.387 or ERR1022376.contigs.RAST.CDS.5610 or ERR1022376.contigs.RAST.CDS.2066

3. Cysteine Desulfhydrase (CYSDS), EC 4.4.1.1
   L-cysteine + H2O => Hydrogen sulfide + Ammonium + Pyruvate  (cytosol)
   Genes: ERR1022376.contigs.RAST.CDS.3812

4. O-acetylhomoserine (thiol)-lyase (AHSERL2), EC 2.5.1.49
   O-Acetyl-L-homoserine + Hydrogen sulfide => Acetate + H+ + L-homocysteine  (cytosol)
   Genes: ERR1022376.contigs.RAST.CDS.5216 or ERR1022376.contigs.RAST.CDS.137 or ERR1022376.contigs.RAST.CDS.2130 or ERR1022376.contigs.RAST.CDS.2307

5. Adenosylhomocysteinase (AHC), EC 3.3.1.1
   S-Adenosyl-L-homocysteine + H2O <=> Adenosine + L-homocysteine  (cytosol)
   Genes: ERR1022376.contigs.RAST.CDS.2385

6. homocysteine S-methyltransferase (HCYSMT), EC 2.1.1.10
   S-Adenosyl-L-methionine + L-homocysteine => S-Adenosyl-L-homocysteine + H+ + L-methionine  (cytosol)
   Genes: ERR1022376.contigs.RAST.CDS.99 or ERR1022376.contigs.RAST.CDS.98

7. S-adenosylhomocysteine nucleosidase reversible (AHCYSNS_r), EC 3.2.2.9
   S-Adenosyl-L-homocysteine + H2O <=> Adenine + S-Ribosyl-L-homocysteine  (cytosol)
   Genes: ERR1022376.contigs.RAST.CDS.1765 and ERR1022376.contigs.RAST.CDS.1765

8. S-ribosylhomocysteine cleavage enzyme (RHCCE), EC 4.4.1.21
   S-Ribosyl-L-homocysteine => 4,5-dihydroxy-2,3-pentanedione + L-homocysteine  (cytosol)
   Genes: ERR1022376.contigs.RAST.CDS.3120

9. Homocysteine Methyltransferase (HCYSMT2), EC 2.1.1.10
   L-homocysteine + S-Methyl-L-methionine => H+ + 2 L-methionine  (cytosol)
   Genes: ERR1022376.contigs.RAST.CDS.98 or ERR1022376.contigs.RAST.CDS.99

10. Methionine Adenosyltransferase (METAT), EC 2.5.1.6
   ATP + H2O + L-methionine => S-Adenosyl-L-methionine + phosphate + Diphosphate  (cytosol)
   Genes: ERR1022376.contigs.RAST.CDS.2326 or ERR1022376.contigs.RAST.CDS.2201

11. 5-MethyltetrahydrofolateL-homocysteine S-methyltransferase (METSr), EC 2.1.1.13
   5-Methyltetrahydrofolate + L-homocysteine <=> H+ + L-methionine + 5,6,7,8-Tetrahydrofolate  (cytosol)
   Genes: (ERR1022376.contigs.RAST.CDS.880 or ERR1022376.contigs.RAST.CDS.3527 or ERR1022376.contigs.RAST.CDS.877) or ERR1022376.contigs.RAST.CDS.3528

12. cysteine synthase (CYSS), EC 2.5.1.47
   O-Acetyl-L-serine + Hydrogen sulfide => Acetate + L-cysteine + H+  (cytosol)
   Genes: ERR1022376.contigs.RAST.CDS.5610 or ERR1022376.contigs.RAST.CDS.387 or ERR1022376.contigs.RAST.CDS.2066

13. O-Acetyl-L-homoserine succinate-lyase (adding cysteine) (METB1), EC 2.5.1.48
   O-Acetyl-L-homoserine + L-cysteine => Acetate + L-cystathionine + H+  (cytosol)
   Genes: ERR1022376.contigs.RAST.CDS.4047

14. cystathionine b-lyase (CYSTL), EC 4.4.1.8
   L-cystathionine + H2O => L-homocysteine + Ammonium + Pyruvate  (cytosol)
   Genes: ERR1022376.contigs.RAST.CDS.3812

15. O-succinylhomoserine lyase reversible (SHSL1r), EC 4.2.99.9
   L-cysteine + O-Succinyl-L-homoserine <=> L-cystathionine + H+ + Succinate  (cytosol)
   Genes: ERR1022376.contigs.RAST.CDS.4047

16. O-succinylhomoserine lyase (H2S), irreversible (SHSL2), EC 4.2.99.9
   Hydrogen sulfide + O-Succinyl-L-homoserine => H+ + L-homocysteine + Succinate  (cytosol)
   Genes: ERR1022376.contigs.RAST.CDS.2130 or ERR1022376.contigs.RAST.CDS.137 or ERR1022376.contigs.RAST.CDS.5216 or ERR1022376.contigs.RAST.CDS.2307

17. homoserine O-succinyltransferase (HSST), EC 2.3.1.46
   L-homoserine + Succinyl-CoA => CoA + O-Succinyl-L-homoserine  (cytosol)
   Genes: ERR1022376.contigs.RAST.CDS.2941 or ERR1022376.contigs.RAST.CDS.230

18. O-succinylhomoserine lyase (elimination) (SHSL4)
   H2O + O-Succinyl-L-homoserine => 2-Oxobutanoate + H+ + Ammonium + Succinate  (cytosol)
   Genes: ERR1022376.contigs.RAST.CDS.4047

19. Serine acetyltransferase (EC 2.3.1.30) (SERATi)
   Acetyl-CoA + L-serine => O-Acetyl-L-serine + CoA  (cytosol)
   Genes: ERR1022376.contigs.RAST.CDS.1784 or ERR1022376.contigs.RAST.CDS.4432

20. L-Serine Ammonia-Lyase Ec:4.3.1.17 (r0060)
   L-serine => Ammonium + Pyruvate  (cytosol)
   Genes: (ERR1022376.contigs.RAST.CDS.909 or ERR1022376.contigs.RAST.CDS.84) and (ERR1022376.contigs.RAST.CDS.908 or ERR1022376.contigs.RAST.CDS.85)